Pathway: Non-homologous end-joining - Brachybacterium sp. SGAir0954
KEGG pathway brr03450
Organism: Brachybacterium sp. SGAir0954 (Prokaryotes > Bacteria > Actinomycetota > Brachybacterium)
The steps and any description are KEGG's general ones. This genome's genes are matched to them by orthology.
Class: Genetic Information Processing > Replication and repair

Nonhomologous end joining (NHEJ) eliminates DNA double-strand breaks (DSBs) by direct ligation. NHEJ involves binding of the KU heterodimer to double-stranded DNA ends, recruitment of DNA-PKcs (MRX complex in yeast), processing of ends, and recruitment of the DNA ligase IV (LIG4)-XRCC4 complex, which brings about ligation. A recent study shows that bacteria accomplish NHEJ using just two proteins (Ku and DNA ligase), whereas eukaryotes require many factors. NHEJ repairs DSBs at all stages of the cell cycle, bringing about the ligation of two DNA DSBs without the need for sequence homology, and so is error-prone.

Genes:
  C1N80_00665: Ku protein [K10979]
  C1N80_00660: ATP-dependent DNA ligase [K01971; EC 6.5.1.1]
